# Nutrient uptake > nitrogen assimilation > nitrate assimilation > nitrate reductase

Organism: Durio zibethinus
Source: MapMan bin assignment (PLAZA 5.0)

Genes assigned to this bin (3):
- Duzib041G0012
- Duzib093G1979
- Duzib116G0574

Identifier: 25.1.3.1
Parent bin: Nutrient uptake > nitrogen assimilation > nitrate assimilation
